EMBL GEMs Campylobacter mucosalis DSM 21682: Lysine biosynthesis
Organism: Campylobacter mucosalis DSM 21682
3 reactions and 2 genes.
The model file names no subsystems; reactions are grouped by the subsystem or pathway that their identifiers have in BiGG, VMH, KEGG or MetaCyc, so a group may be only a fragment of its pathway.

reaction | equation | compartment | EC | gene rule | PMID
L-2,3,4,5-tetrahydrodipicolinate N2-acetyltransferase | Acetyl-CoA + H2O + 2,3,4,5-Tetrahydrodipicolinate -> CoA + N-Acetyl-L-2-amino-6-oxopimelate | cytosol | 2.3.1.89 | WP_034969445.1 | -
E N-acetyl-L,L-diaminopimelate aminotransferase | L-Glutamate + N-Acetyl-L-2-amino-6-oxopimelate <-> 2-Oxoglutarate + N6-Acetyl-LL-2,6-diaminoheptanedioate | cytosol | 2.6.1.- | WP_034967353.1 | -
N-acetyl-L,L-diaminopimelate deacetylase | H2O + N6-Acetyl-LL-2,6-diaminoheptanedioate <-> LL-2,6-Diaminoheptanedioate + Acetate | cytosol | 3.5.1.47 | - | -

Genes: WP_034967353.1, WP_034969445.1